HSFA7/ HSFA6B-regulatory network-induced by drought and ABA.

Organism: Setaria viridis
Source: Plant Reactome R-SVI-9623703

Inferred computationally, by protein orthology, from the curated rice pathway; names of forms and residue numbers follow that pathway's proteins.

Part of: Response to Drought
Contains the pathways:
- Abscisic acid (ABA) mediated signaling

Participating genes (sub-pathways included) (12): LOC117833245, LOC117835952, LOC117838614, LOC117839584, LOC117842828, LOC117847524, LOC117848581, LOC117850637, LOC117850737, LOC117857411, LOC117863949, LOC117864237